L-tyrosine biosynthesis in Actinomadura luteofluorescens

Class: Amino-acid biosynthesis. Proteins placed by automatic annotation (unreviewed entries).

Sub-pathway: (4-hydroxyphenyl)pyruvate from prephenate (NAD(+) route)
Step 1 of 1: prephenate dehydrogenase (EC 1.3.1.12). Genes: BJY14_001189 (A0A7Y9ECH3)
  prephenate + NAD(+) = 3-(4-hydroxyphenyl)pyruvate + CO2 + NADH [RHEA:13869]
